Benzoate degradation - Rodentibacter pneumotropicus
KEGG pathway rpne00362
Organism: Rodentibacter pneumotropicus (Prokaryotes > Bacteria > other Gammaproteobacteria > Rodentibacter)
The steps and any description are KEGG's general ones. This genome's genes are matched to them by orthology.
Class: Metabolism > Xenobiotics biodegradation and metabolism

Reactions:
- Cyclohexane-1-carboxylate => trans-4-Hydroxycyclohexanecarboxylate. Cyclohexane-1-carboxylate + 2 Reduced ferredoxin + Oxygen + 2 H+ <=> trans-4-Hydroxycyclohexanecarboxylate + 2 Oxidized ferredoxin + H2O (R13327, EC 1.14.15.40). Catalysed by ferredoxin, 2Fe-2S: fdx (NCTC8284_01334).
- 2-Hydroxymuconate <=> gamma-Oxalocrotonate (R03966, EC 5.3.2.6). Catalysed by 4-oxalocrotonate tautomerase: NCTC8284_00809.
- Acetoacetyl-CoA => Acetyl-CoA. 2 Acetyl-CoA <=> CoA + Acetoacetyl-CoA (R00238, EC 2.3.1.9). Catalysed by acetyl-CoA C-acetyltransferase: thlA (NCTC8284_03601).
- Glutaconyl-1-CoA => Crotonoyl-CoA. Glutaconyl-1-CoA <=> Crotonoyl-CoA + CO2 (R03028, EC 1.3.8.6, 7.2.4.5). Catalysed by carboxybiotin decarboxylase: oadB (NCTC8284_00504).
